A KEGG organism pathway
Organism: Stegodyphus dumicola (Eukaryotes > Animals > other Arthropods > Chelicerates)
Derived from the reference map by orthology, which does not show that the pathway is active here.

## Reaction sequence 1
1. D-Fructose 6-phosphate => D-Glucosamine 6-phosphate. L-Glutamine + D-Fructose 6-phosphate <=> L-Glutamate + D-Glucosamine 6-phosphate (R00768, EC 2.6.1.16). Catalysed by glutamine---fructose-6-phosphate transaminase (isomerizing): 118188307.
2. D-Glucosamine 6-phosphate => N-Acetyl-D-glucosamine 6-phosphate. Acetyl-CoA + D-Glucosamine 6-phosphate <=> CoA + N-Acetyl-D-glucosamine 6-phosphate (R02058, EC 2.3.1.4). Catalysed by glucosamine-phosphate N-acetyltransferase: Gnpnat (118198570).
3. N-Acetyl-D-glucosamine 6-phosphate <=> N-Acetyl-alpha-D-glucosamine 1-phosphate (R08193, EC 5.4.2.3). Catalysed by phosphoacetylglucosamine mutase: nst (118190191).
4. N-Acetyl-alpha-D-glucosamine 1-phosphate => UDP-N-acetyl-alpha-D-glucosamine. UTP + N-Acetyl-alpha-D-glucosamine 1-phosphate <=> Diphosphate + UDP-N-acetyl-alpha-D-glucosamine (R00416, EC 2.7.7.23). Catalysed by UDP-N-acetylglucosamine/UDP-N-acetylgalactosamine diphosphorylase: mmy (118184933).

## Reaction sequence 2
1. alpha-D-Glucose => alpha-D-Glucose 6-phosphate. ATP + alpha-D-Glucose <=> ADP + alpha-D-Glucose 6-phosphate (R01786, EC 2.7.1.1). Catalysed by hexokinase: LOC118200195 (118200195), LOC118202776 (118202776), LOC118192230 (118192230), 118194403, 118184876, LOC118187063 (118187063).
2. alpha-D-Glucose 6-phosphate <=> D-Glucose 1-phosphate. D-Glucose 1-phosphate <=> alpha-D-Glucose 6-phosphate (R00959, EC 5.4.2.2). Catalysed by phosphoglucomutase: Pgm1 (118190036); phosphoglucomutase / phosphopentomutase: Pgm2a (118195120).
3. D-Glucose 1-phosphate <=> UDP-glucose. UTP + D-Glucose 1-phosphate <=> Diphosphate + UDP-glucose (R00289, EC 2.7.7.9). Catalysed by UTP--glucose-1-phosphate uridylyltransferase: 118205916, 118183877, 118196358.

## Reaction sequence 3
1. D-Mannose => D-Mannose 6-phosphate. ATP + D-Mannose <=> ADP + D-Mannose 6-phosphate (R01326, EC 2.7.1.1). Catalysed by hexokinase: LOC118200195, LOC118202776, LOC118192230, 118194403, 118184876, LOC118187063.
2. D-Mannose 6-phosphate <=> D-Mannose 1-phosphate (R01818, EC 5.4.2.8). Catalysed by phosphomannomutase: Pmm2 (118199307).
3. D-Mannose 1-phosphate <=> GDP-mannose. GTP + D-Mannose 1-phosphate <=> Diphosphate + GDP-mannose (R00885, EC 2.7.7.13). Catalysed by mannose-1-phosphate guanylyltransferase: Gmppb (118195142).

## Reaction sequence 4
1. alpha-D-Galactose => alpha-D-Galactose 1-phosphate. ATP + alpha-D-Galactose <=> ADP + alpha-D-Galactose 1-phosphate (R01092, EC 2.7.1.6). Catalysed by galactokinase: 118196323.
2. alpha-D-Galactose 1-phosphate <=> UDP-alpha-D-galactose. UDP-glucose + alpha-D-Galactose 1-phosphate <=> D-Glucose 1-phosphate + UDP-alpha-D-galactose (R00955, EC 2.7.7.12). Catalysed by UDPglucose--hexose-1-phosphate uridylyltransferase: 118188712, 118203991.

## Reaction sequence 5
1. L-Fucose => L-Fucose 1-phosphate. ATP + L-Fucose <=> ADP + L-Fucose 1-phosphate (R03161, EC 2.7.1.52). Catalysed by fucokinase: 118195782.
2. L-Fucose 1-phosphate <=> GDP-L-fucose. GTP + L-Fucose 1-phosphate <=> Diphosphate + GDP-L-fucose (R01951, EC 2.7.7.30). Catalysed by fucose-1-phosphate guanylyltransferase: 118190518.

## Reaction sequence 6 (genes listed for only part of it)
1. UDP-glucose => UDP-glucuronate. UDP-glucose + H2O + 2 NAD+ <=> UDP-glucuronate + 2 NADH + 2 H+ (R00286, EC 1.1.1.22). Catalysed by UDPglucose 6-dehydrogenase: sgl (118196053).
2. UDP-glucuronate => UDP-D-xylose. UDP-glucuronate <=> UDP-D-xylose + CO2 (R01384, EC 4.1.1.35). Catalysed by UDP-glucuronate decarboxylase: Uxs (118181072).
3. UDP-D-xylose <=> UDP-L-arabinose. Reaction R01473. No gene is listed for this step.

## Further reactions
- N-Acetyl-alpha-D-galactosamine 1-phosphate <=> UDP-N-acetyl-D-galactosamine. UTP + N-Acetyl-alpha-D-galactosamine 1-phosphate <=> Diphosphate + UDP-N-acetyl-D-galactosamine (R10183, EC 2.7.7.83). Catalysed by UDP-N-acetylglucosamine/UDP-N-acetylgalactosamine diphosphorylase: mmy.
- N-Acetyl-D-glucosamine => N-Acetyl-D-glucosamine 6-phosphate. ATP + N-Acetyl-D-glucosamine <=> ADP + N-Acetyl-D-glucosamine 6-phosphate (R01201, EC 2.7.1.59). Catalysed by N-acetylglucosamine kinase: Nagk (118201519).
- D-Fructose 6-phosphate <=> D-Mannose 6-phosphate. D-Mannose 6-phosphate <=> D-Fructose 6-phosphate (R00772, EC 5.3.1.8). Catalysed by mannose-6-phosphate isomerase: Mpi (118189629).
- UDP-glucose <=> UDP-alpha-D-galactose (R00291, EC 5.1.3.2). Catalysed by UDP-glucose 4-epimerase: Gale (118201983).
- D-Glucosamine 6-phosphate => D-Fructose 6-phosphate. D-Glucosamine 6-phosphate + H2O <=> D-Fructose 6-phosphate + Ammonia (R00765, EC 3.5.99.6). Catalysed by glucosamine-6-phosphate deaminase: Oscillin (118199017).
- UDP-N-acetyl-alpha-D-glucosamine => Chitin. UDP-N-acetyl-alpha-D-glucosamine + Chitin <=> UDP + Chitin (R02335, EC 2.4.1.16). Catalysed by chitin synthase: 118188797, 118190766, 118192313.
- Chitin => N-Acetyl-D-glucosamine. Chitin + H2O <=> N-Acetyl-D-glucosamine + Chitin (R01206, EC 3.2.1.14). Catalysed by chitinase: 118188298, Cht5 (118200826), 118205108, Cht7 (118196713), 118197536, 118197613, 118197767, 118186624, 118186881, 118199096, 118187483.
- N-Acetyl-D-glucosamine 6-phosphate => D-Glucosamine 6-phosphate. N-Acetyl-D-glucosamine 6-phosphate + H2O <=> D-Glucosamine 6-phosphate + Acetate (R02059, EC 3.5.1.25). Catalysed by N-acetylglucosamine-6-phosphate deacetylase: 118187440.
- D-Glucosamine => D-Glucosamine 6-phosphate. ATP + D-Glucosamine <=> ADP + D-Glucosamine 6-phosphate (R01961, EC 2.7.1.1). Catalysed by hexokinase: LOC118200195, LOC118202776, LOC118192230, 118194403, 118184876, LOC118187063.
- Chitin => Chitobiose. Chitin + H2O <=> Chitobiose + Chitin (R02334, EC 3.2.1.14). Catalysed by chitinase: 118188298, Cht5, 118205108, Cht7, 118197536, 118197613, 118197767, 118186624, 118186881, 118199096, 118187483.
- Chitobiose => N-Acetyl-D-glucosamine. Chitobiose + H2O <=> 2 N-Acetyl-D-glucosamine (R00022, EC 3.2.1.52). Catalysed by hexosaminidase: 118196066, 118199009.
- alpha-D-Glucose 6-phosphate <=> beta-D-Fructose 6-phosphate (R02740, EC 5.3.1.9). Catalysed by glucose-6-phosphate isomerase: Pgi (118187475).
- alpha-D-Glucose 6-phosphate <=> D-Fructose 6-phosphate (R13199, EC 5.3.1.9). Catalysed by glucose-6-phosphate isomerase: Pgi.
- GDP-L-fucose <=> GDP-4-dehydro-6-deoxy-D-mannose. GDP-L-fucose + NADP+ <=> GDP-4-dehydro-6-deoxy-D-mannose + NADPH + H+ (R05692, EC 1.1.1.271). Catalysed by GDP-L-fucose synthase: Gmer (118201918).
- D-Fructose => D-Fructose 6-phosphate. ATP + D-Fructose <=> ADP + D-Fructose 6-phosphate (R00760, EC 2.7.1.1). Catalysed by hexokinase: LOC118200195, LOC118202776, LOC118192230, 118194403, 118184876, LOC118187063.
- N-Acetyl-D-galactosamine => N-Acetyl-alpha-D-galactosamine 1-phosphate. N-Acetyl-D-galactosamine + ATP <=> N-Acetyl-alpha-D-galactosamine 1-phosphate + ADP (R08967, EC 2.7.1.157). Catalysed by N-acetylgalactosamine kinase: Galk (118180396).

## Other genes on the map
- NANS (118205491): sialic acid synthase-like [K05304; EC 2.5.1.56, 2.5.1.57, 2.5.1.132]
- 118195837: N-acetylneuraminate lyase-like [K01639; EC 4.1.3.3]
- Csas (118183334): N-acylneuraminate cytidylyltransferase A-like [K21749; EC 2.7.7.43, 2.7.7.92]
- 118195835: NADH-cytochrome b5 reductase 3-like [K00326; EC 1.6.2.2]
- 118196402: cytochrome b5 reductase 4-like isoform X1 [K00326; EC 1.6.2.2]
- 118192117: GDP-mannose 4,6 dehydratase-like isoform X1 [K01711; EC 4.2.1.47]

## Compounds on the reference map, across all species
UDP-glucose; D-Glucose; UDP-N-acetyl-alpha-D-glucosamine; UDP-alpha-D-galactose; D-Fructose 6-phosphate; D-Fructose; GDP-mannose; D-Glucose 1-phosphate; CMP-N-acetylneuraminate; N-Acetyl-D-glucosamine; D-Mannose; UDP-glucuronate; D-Xylose; UDP-D-xylose; D-Glucuronate; UDP-N-acetyl-D-galactosamine; D-Arabinose; L-Arabinose; alpha-D-Glucose; N-Acetylneuraminate; D-Mannose 6-phosphate; GDP-L-fucose; D-Glucosamine; D-Galacturonate; D-Glucosamine 6-phosphate; N-Acetyl-D-glucosamine 6-phosphate; GDP-glucose; alpha-D-Galactose 1-phosphate; Chitin; ADP-glucose; CDP-glucose; UDP-D-galacturonate; D-Mannose 1-phosphate; N-Acetyl-D-mannosamine; alpha-D-Glucose 6-phosphate; Pectin; Chitosan; UDP-L-arabinose; GDP-D-mannuronate; alpha-D-Galactose; Ferricytochrome b5; Ferrocytochrome b5; L-Fucose; UDP-N-acetylmuramate; N-Acetyl-D-galactosamine; UDP-N-acetyl-D-mannosamine; CDP-4-dehydro-6-deoxy-D-glucose; GDP-4-dehydro-6-deoxy-D-mannose; UDP-apiose; Chitobiose; CDP-abequose; UDP-L-rhamnose; GDP-L-galactose; 1,4-beta-D-Xylan; Arabinan; N-Acetylmuramate; GDP-6-deoxy-D-talose; L-Fucose 1-phosphate; GDP-6-deoxy-D-mannose; N-Glycoloyl-neuraminate; CDP-3,6-dideoxy-D-glucose; CDP-3,6-dideoxy-D-mannose; CMP-N-glycoloylneuraminate; UDP-alpha-D-galactofuranose; beta-L-Arabinose 1-phosphate; 1-Phospho-alpha-D-galacturonate; UDP-4-dehydro-6-deoxy-D-glucose; N-Acetyl-D-mannosamine 6-phosphate; CDP-4-dehydro-3,6-dideoxy-D-glucose; N-Acetyl-alpha-D-glucosamine 1-phosphate; UDP-N-acetyl-2-amino-2-deoxy-D-glucuronate; UDP-2-acetamido-4-dehydro-2,6-dideoxyglucose; UDP-2-acetamido-4-amino-2,4,6-trideoxy-alpha-D-glucose; UDP-N-acetyl-3-(1-carboxyvinyl)-D-glucosamine; D-Glucuronate 1-phosphate; D-Glucosaminide; alpha-D-Glucosamine 1-phosphate; UDP-N-acetyl-D-mannosaminouronate; N-Acetylneuraminate 9-phosphate; D-Galactosamine 6-phosphate; UDP-6-sulfoquinovose; UDP-N-acetyl-D-galactosaminuronic acid; GDP-L-gulose; UDP-L-Ara4N; UDP-L-Ara4FN; UDP-L-Ara4O; Undecaprenyl phosphate alpha-L-Ara4FN; Undecaprenyl phosphate alpha-L-Ara4N; alpha-D-Arabinopyranose 1-phosphate; N-Acetylmuramic acid 6-phosphate; GDP-D-arabinopyranose; CDP-4-dehydro-3,6-dideoxy-D-glucose epimer; CDP-ascarylose; UDP-4-keto-rhamnose; N-Acetyl-alpha-D-galactosamine 1-phosphate; UDP-L-arabinofuranose; UDP-2,3-diacetamido-2,3-dideoxy-alpha-D-glucuronate; UDP-2,3-diacetamido-2,3-dideoxy-alpha-D-mannuronate; 1,6-Anhydro-N-acetyl-beta-muramate; UDP-2-acetamido-2,6-dideoxy-beta-L-arabino-hexos-4-ulose; UDP-4-amino-4,6-dideoxy-N-acetyl-beta-L-altrosamine; UDP-2,4-bis(acetamido)-2,4,6-trideoxy-beta-L-altropyranose; 2,4-Bis(acetamido)-2,4,6-trideoxy-beta-L-altropyranose; Pseudaminic acid; CMP-pseudaminic acid; UDP-N,N'-diacetylbacillosamine; UDP-2-acetamido-3-amino-2,3-dideoxy-alpha-D-glucuronate; UDP-2-acetamido-2-deoxy-alpha-D-ribo-hex-3-uluronate; N,N'-Diacetyllegionaminate; CMP-N,N'-diacetyllegionaminate; 2,4-Diacetamido-2,4,6-trideoxy-D-mannopyranose; GDP-4-amino-4,6-dideoxy-alpha-D-mannose; GDP-4-acetamido-4,6-dideoxy-alpha-D-mannose; 3-Deoxy-D-glycero-D-galacto-non-2-ulopyranosonate; N-Acetylmuramic acid alpha-1-phosphate; 3-Deoxy-D-glycero-D-galacto-non-2-ulopyranosonate 9-phosphate; CMP-3-deoxy-D-glycero-D-galacto-non-2-ulopyranosonate; alpha-D-Galactosamine 1-phosphate

This pathway is Amino sugar and nucleotide sugar metabolism - Stegodyphus dumicola.
KEGG pathway sdm00520
Class: Metabolism > Carbohydrate metabolism

## Modules complete in this genome
- UDP-Glc biosynthesis, Glc => UDP-Glc (M00549)
- UDP-Gal biosynthesis, Gal => UDP-Gal (M00554)
- UDP-GlcNAc biosynthesis, eukaryotes, Fru-6P => UDP-GlcNAc (M00892)
- UDP-GlcNAc biosynthesis, GlcNAc => UDP-GlcNAc (M01003)
- GDP-Man biosynthesis, Man => GDP-Man (M01015)
- GDP-L-Fuc biosynthesis, L-Fuc => GDP-L-Fuc (M01001)
- GDP-Man biosynthesis, Fru-6P => GDP-Man (M01000)

## Related pathways
- Glycolysis / Gluconeogenesis; Pentose and glucuronate interconversions; Fructose and mannose metabolism; Galactose metabolism; Ascorbate and aldarate metabolism; Starch and sucrose metabolism; N-Glycan biosynthesis
